Organism: Sisymbrium irio
Source: PlantRegMap
Method: promoter motif matches that lie in conserved elements or pass the FunTFBS conservation filter

Targets with a functional binding site (FunTFBS) (15):
676771254, 676769224, 676782200, 676782656, 676771256, 676709866, 676778074, 676767572, 676767574, 676719660, 676766710, 676716204, 676722610, 676779452, 676775938

Targets with a motif in a conserved element (159):
676779300, 676732350, 676728544, 676784584, 676740434, 676717870, 676747322, 676758688, 676771792, 676736624, 676714590, 676735218, 676734510, 676792716, 676743898, 676759356, 676734782, 676746038, 676739500, 676712770, 676755672, 676781992, 676731260, 676737376, 676756950,
676785388, 676780922, 676780172, 676726936, 676746716, 676779554, 676758880, 676786304, 676726976, 676793986, 676784586, 676752706, 676743674, 676760684, 676726938, 676757408, 676719836, 676709216, 676787998, 676773758, 676766368, 676755238, 676779228, 676712048, 676741644,
676740266, 676726754, 676754750, 676760368, 676792848, 676793064, 676773740, 676789946, 676765962, 676733532, 676723438, 676760922, 676751658, 676778086, 676788058, 676765758, 676764924, 676735620, 676757386, 676732962, 676747750, 676717308, 676707932, 676756286, 676790006,
676748482, 676751058, 676759628, 676713680, 676747592, 676757420, 676733680, 676781232, 676754752, 676790038, 676729270, 676743504, 676761066, 676794986, 676730822, 676727960, 676723236, 676726978, 676776242, 676754912, 676762614, 676735898, 676745736, 676789140, 676788860,
676777840, 676784108, 676759320, 676772862, 676758536, 676788150, 676766868, 676728510, 676791072, 676720422, 676753558, 676714526, 676743866, 676791074, 676748184, 676743022, 676725542, 676733614, 676743672, 676709186, 676773650, 676748198, 676788128, 676727898, 676770730,
676728266, 676755240, 676746764, 676777698, 676734334, 676750698, 676726752, 676709110, 676794064, 676750650, 676779906, 676782140, 676713312, 676790798, 676733612, 676758170, 676760836, 676707820, 676718138, 676735930, 676734078, 676789314, 676789882, 676783820, 676714166,
676714914, 676740554, 676776998, 676738000, 676730584, 676731762, 676794510, 676728512, 676755278

Regulon: 676718122 targets
